Type VII secretion system in Candidatus Odinarchaeum yellowstonii

Genome GCA_001940665.2 (Asgardarchaeota); 1 of 11 orthologous groups present.

- EccA, AAA family ATPase, includes type VII secretion system ATPase EccA (COG1223): OdinLCB4_002030 (WEU40727.1, 379 aa)
Not found in this genome: EccB (COG6049), EccC (COG6062), EccE (COG6050), EspE (COG6052), EspF (COG6053), EspG (COG6054), EspH (COG6055), EspJ (COG6056), EspK (COG6057), EssA (COG6051)
